# Glycolysis / Gluconeogenesis - Tsukamurella pulmonis
KEGG pathway tpul00010
Organism: Tsukamurella pulmonis (Prokaryotes > Bacteria > Actinomycetota > Tsukamurella)
The steps and any description are KEGG's general ones. This genome's genes are matched to them by orthology.
Class: Metabolism > Carbohydrate metabolism

[Glycolysis (Embden-Meyerhof pathway), glucose => pyruvate (module M00001, complete in this genome)]
1. alpha-D-Glucose => alpha-D-Glucose 6-phosphate. ATP + alpha-D-Glucose <=> ADP + alpha-D-Glucose 6-phosphate (R01786, EC 2.7.1.2). Catalysed by glucokinase: TPB0596_34890; glucokinase: glk (TPB0596_18400). Alternatively: Polyphosphate + alpha-D-Glucose <=> Polyphosphate + alpha-D-Glucose 6-phosphate (R02189, EC 2.7.1.63). Catalysed by polyphosphate glucokinase: TPB0596_27140.
2. alpha-D-Glucose 6-phosphate <=> D-Fructose 6-phosphate (R13199, EC 5.3.1.9). Catalysed by glucose-6-phosphate isomerase: pgi (TPB0596_09000).
3. D-Fructose 6-phosphate => D-Fructose 1,6-bisphosphate. ATP + D-Fructose 6-phosphate <=> ADP + D-Fructose 1,6-bisphosphate (R00756, EC 2.7.1.11). Catalysed by ATP-dependent phosphofructokinase / diphosphate-dependent phosphofructokinase: pfkA (TPB0596_15990).
4. D-Fructose 1,6-bisphosphate <=> Glycerone phosphate + D-Glyceraldehyde 3-phosphate (R01068, EC 4.1.2.13). Catalysed by fructose-bisphosphate aldolase, class II: TPB0596_05390.
5. Glycerone phosphate <=> D-Glyceraldehyde 3-phosphate. D-Glyceraldehyde 3-phosphate <=> Glycerone phosphate (R01015, EC 5.3.1.1). Catalysed by triosephosphate isomerase (TIM): tpiA (TPB0596_19720).
6. D-Glyceraldehyde 3-phosphate <=> 3-Phospho-D-glyceroyl phosphate. D-Glyceraldehyde 3-phosphate + Orthophosphate + NAD+ <=> 3-Phospho-D-glyceroyl phosphate + NADH + H+ (R01061, EC 1.2.1.12). Catalysed by glyceraldehyde 3-phosphate dehydrogenase (phosphorylating): TPB0596_17380, TPB0596_19700.
7. 3-Phospho-D-glyceroyl phosphate <=> 3-Phospho-D-glycerate. ATP + 3-Phospho-D-glycerate <=> ADP + 3-Phospho-D-glyceroyl phosphate (R01512, EC 2.7.2.3). Catalysed by phosphoglycerate kinase: pgk (TPB0596_19710).
8. 3-Phospho-D-glycerate <=> 2-Phospho-D-glycerate. 2-Phospho-D-glycerate <=> 3-Phospho-D-glycerate (R01518, EC 5.4.2.11). Catalysed by 2,3-bisphosphoglycerate-dependent phosphoglycerate mutase: gpmA (TPB0596_06600).
9. 2-Phospho-D-glycerate <=> Phosphoenolpyruvate. 2-Phospho-D-glycerate <=> Phosphoenolpyruvate + H2O (R00658, EC 4.2.1.11). Catalysed by enolase 1/2/3: eno (TPB0596_36180).
10. Phosphoenolpyruvate => Pyruvate. ATP + Pyruvate <=> ADP + Phosphoenolpyruvate (R00200, EC 2.7.1.40). Catalysed by pyruvate kinase: pyk (TPB0596_20230).

[Gluconeogenesis, oxaloacetate => fructose-6P (module M00003, complete in this genome)]
1. Oxaloacetate => Phosphoenolpyruvate. GTP + Oxaloacetate <=> GDP + Phosphoenolpyruvate + CO2 (R00431, EC 4.1.1.32). Catalysed by phosphoenolpyruvate carboxykinase (GTP): pckG (TPB0596_03630). Alternatively: ITP + Oxaloacetate <=> IDP + Phosphoenolpyruvate + CO2 (R00726, EC 4.1.1.32). Catalysed by phosphoenolpyruvate carboxykinase (GTP): pckG.
2. Phosphoenolpyruvate <=> 2-Phospho-D-glycerate. Reaction R00658 (eno), as in step 9 of module M00001.
3. 2-Phospho-D-glycerate <=> 3-Phospho-D-glycerate. Reaction R01518 (gpmA), as in step 8 of module M00001.
4. 3-Phospho-D-glycerate <=> 3-Phospho-D-glyceroyl phosphate. Reaction R01512 (pgk), as in step 7 of module M00001.
5. 3-Phospho-D-glyceroyl phosphate <=> D-Glyceraldehyde 3-phosphate. Reaction R01061 (TPB0596_17380, TPB0596_19700), as in step 6 of module M00001.
6. D-Glyceraldehyde 3-phosphate <=> Glycerone phosphate. Reaction R01015 (tpiA), as in step 5 of module M00001.
7. Glycerone phosphate + D-Glyceraldehyde 3-phosphate <=> D-Fructose 1,6-bisphosphate. Reaction R01068 (TPB0596_05390), as in step 4 of module M00001.
8. D-Fructose 1,6-bisphosphate => D-Fructose 6-phosphate. D-Fructose 1,6-bisphosphate + H2O <=> D-Fructose 6-phosphate + Orthophosphate (R00762, EC 3.1.3.11). Catalysed by fructose-1,6-bisphosphatase II: glpX (TPB0596_35680).

[Pyruvate oxidation, pyruvate => acetyl-CoA (module M00307, complete in this genome)]
1. Pyruvate + Thiamin diphosphate => 2-(alpha-Hydroxyethyl)thiamine diphosphate. Pyruvate + Thiamin diphosphate <=> 2-(alpha-Hydroxyethyl)thiamine diphosphate + CO2 (R00014, EC 1.2.4.1). Catalysed by pyruvate dehydrogenase E1 component: aceE (TPB0596_17550).
2. 2-(alpha-Hydroxyethyl)thiamine diphosphate + Enzyme N6-(lipoyl)lysine <=> [Dihydrolipoyllysine-residue acetyltransferase] S-acetyldihydrolipoyllysine + Thiamin diphosphate (R03270, EC 1.2.4.1). Catalysed by pyruvate dehydrogenase E1 component: aceE.
3. [Dihydrolipoyllysine-residue acetyltransferase] S-acetyldihydrolipoyllysine <=> Acetyl-CoA + Enzyme N6-(dihydrolipoyl)lysine. Acetyl-CoA + Enzyme N6-(dihydrolipoyl)lysine <=> CoA + [Dihydrolipoyllysine-residue acetyltransferase] S-acetyldihydrolipoyllysine (R02569, EC 2.3.1.12). Catalysed by pyruvate dehydrogenase E2 component (dihydrolipoyllysine-residue acetyltransferase): TPB0596_17990.
Alternative to steps 1-3: Pyruvate => Acetyl-CoA. Pyruvate + CoA + NAD+ <=> Acetyl-CoA + CO2 + NADH + H+ (R00209, EC 1.2.1.104). Catalysed by pyruvate dehydrogenase E1 component: aceE; dihydrolipoyl dehydrogenase: TPB0596_40060; pyruvate dehydrogenase E2 component (dihydrolipoyllysine-residue acetyltransferase): TPB0596_17990.
4. Enzyme N6-(dihydrolipoyl)lysine <=> Enzyme N6-(lipoyl)lysine. Enzyme N6-(dihydrolipoyl)lysine + NAD+ <=> Enzyme N6-(lipoyl)lysine + NADH + H+ (R07618, EC 1.8.1.4). Catalysed by dihydrolipoyl dehydrogenase: TPB0596_40060.

[Further reactions]
alpha-D-Glucose <=> beta-D-Glucose (R01602, EC 5.1.3.3). Catalysed by aldose 1-epimerase: galM (TPB0596_08650).
beta-D-Glucose => beta-D-Glucose 6-phosphate. ATP + beta-D-Glucose <=> ADP + beta-D-Glucose 6-phosphate (R01600, EC 2.7.1.2). Catalysed by glucokinase: TPB0596_34890; glucokinase: glk.
beta-D-Glucose => beta-D-Glucose 6-phosphate. Polyphosphate + beta-D-Glucose <=> Polyphosphate + beta-D-Glucose 6-phosphate (R02187, EC 2.7.1.63). Catalysed by polyphosphate glucokinase: TPB0596_27140.
alpha-D-Glucose 6-phosphate <=> beta-D-Glucose 6-phosphate (R02739, EC 5.3.1.9). Catalysed by glucose-6-phosphate isomerase: pgi.
alpha-D-Glucose 6-phosphate <=> beta-D-Fructose 6-phosphate (R02740, EC 5.3.1.9). Catalysed by glucose-6-phosphate isomerase: pgi.
D-Fructose 6-phosphate <=> D-Fructose 1,6-bisphosphate. Diphosphate + D-Fructose 6-phosphate <=> Orthophosphate + D-Fructose 1,6-bisphosphate (R00764, EC 2.7.1.90). Catalysed by ATP-dependent phosphofructokinase / diphosphate-dependent phosphofructokinase: pfkA.
Acetate => Acetyl-CoA. ATP + Acetate + CoA <=> AMP + Diphosphate + Acetyl-CoA (R00235, EC 6.2.1.1). Catalysed by acetyl-CoA synthetase: acs (TPB0596_34990), acsA (TPB0596_42750).
Acetaldehyde <=> Acetate. Acetaldehyde + NAD+ + H2O <=> Acetate + NADH + H+ (R00710, EC 1.2.1.3). Catalysed by aldehyde dehydrogenase (NAD+): TPB0596_40350.
Acetaldehyde <=> Acetate. Acetaldehyde + NADP+ + H2O <=> Acetate + NADPH + H+ (R00711, EC 1.2.1.5, 1.2.1.-). Catalysed by aldehyde dehydrogenase (NAD(P)+): TPB0596_39660; aldehyde dehydrogenase: TPB0596_44170.
Ethanol <=> Acetaldehyde. Ethanol + NADP+ <=> Acetaldehyde + NADPH + H+ (R00746, EC 1.1.1.2). Catalysed by alcohol dehydrogenase (NADP+): TPB0596_25810.
D-Glucose 1-phosphate <=> alpha-D-Glucose 6-phosphate (R00959, EC 5.4.2.2). Catalysed by phosphoglucomutase: pgm (TPB0596_14630).
D-Glucose => alpha-D-Glucose 6-phosphate. Protein N(pi)-phospho-L-histidine + D-Glucose <=> Protein histidine + alpha-D-Glucose 6-phosphate (R02738, EC 2.7.1.199). Catalysed by sugar PTS system EIIA component: nagE (TPB0596_07990).
Salicin => Salicin 6-phosphate. Protein N(pi)-phospho-L-histidine + Salicin <=> Protein histidine + Salicin 6-phosphate (R04394, EC 2.7.1.-). Catalysed by sugar PTS system EIIA component: nagE.
Arbutin => Arbutin 6-phosphate. Protein N(pi)-phospho-L-histidine + Arbutin <=> Protein histidine + Arbutin 6-phosphate (R05132, EC 2.7.1.-). Catalysed by sugar PTS system EIIA component: nagE.

[Modules complete in this genome]
Glycolysis, core module involving three-carbon compounds (M00002)
Gluconeogenesis, oxaloacetate => fructose-6P (M00003)
Glycolysis (Embden-Meyerhof pathway), glucose => pyruvate (M00001)
Pyruvate oxidation, pyruvate => acetyl-CoA (M00307)
